Solute transport > channels > MIP family
Beta vulgaris, MapMan bin assignment (PLAZA 5.0)

Identifier: 24.3.1
Parent bin: Solute transport > channels
Child terms with annotated genes: Solute transport > channels > MIP family > Nodulin-26-like intrinsic protein (NIP) (8); Solute transport > channels > MIP family > plasma membrane intrinsic protein (PIP) (7); Solute transport > channels > MIP family > tonoplast intrinsic protein (TIP) (8); Solute transport > channels > MIP family > small basic intrinsic protein (SIP) (2); Solute transport > channels > MIP family > X-intrinsic protein (XIP) (1)

Solute transport > channels > MIP family > Nodulin-26-like intrinsic protein (NIP) (8):
EL10Ac2g04477 EL10Ac2g04479 EL10Ac3g06394 EL10Ac5g11936 EL10Ac6g14861 EL10Ac6g14862 EL10Ac8g19874 EL10Ac9g22220

Solute transport > channels > MIP family > plasma membrane intrinsic protein (PIP) (7):
EL10Ac1g00405, EL10Ac1g00407, EL10Ac2g04801, EL10Ac7g16552, EL10Ac9g21370, EL10Ac9g22517, EL10Ac9g22520

Solute transport > channels > MIP family > tonoplast intrinsic protein (TIP) (8):
EL10Ac5g12383, EL10Ac8g19468, EL10Ac9g22046, EL10Ac2g03450, EL10Ac3g05846, EL10Ac2g04033, EL10Ac7g15960, EL10Ac7g16680

Solute transport > channels > MIP family > small basic intrinsic protein (SIP) (2):
EL10Ac2g03644 EL10Ac3g07350

Solute transport > channels > MIP family > X-intrinsic protein (XIP) (1):
EL10Ac9g21460
